L-serine biosynthesis in Diutina rugosa

Class: Amino-acid biosynthesis. Proteins placed by automatic annotation (unreviewed entries).

Sub-pathway: L-serine from 3-phospho-D-glycerate
Step 1 of 3: phosphoglycerate dehydrogenase (EC 1.1.1.95); 2-oxoglutarate reductase (EC 1.1.1.399). Genes: DIURU_005788 (A0A642UG47)
  (2R)-3-phosphoglycerate + NAD(+) = 3-phosphooxypyruvate + NADH + H(+) [RHEA:12641]
  (R)-2-hydroxyglutarate + NAD(+) = 2-oxoglutarate + NADH + H(+) [RHEA:49612]
Step 2 of 3: phosphoserine transaminase (EC 2.6.1.52). Genes: DIURU_003058 (A0A642USD2)
  O-phospho-L-serine + 2-oxoglutarate = 3-phosphooxypyruvate + L-glutamate [RHEA:14329]
  4-(phosphooxy)-L-threonine + 2-oxoglutarate = (R)-3-hydroxy-2-oxo-4-phosphooxybutanoate + L-glutamate [RHEA:16573]

Not placed at a step:
Other members. Genes: DIURU_003306 (A0A642UML3)
